Pentose phosphate pathway in Streptomyces glebosus

Class: Carbohydrate degradation. Proteins placed by automatic annotation (unreviewed entries).

Sub-pathway: D-glyceraldehyde 3-phosphate and beta-D-fructose 6-phosphate from D-ribose 5-phosphate and D-xylulose 5-phosphate (non-oxidative stage)
Step 2 of 3: transaldolase (EC 2.2.1.2). Genes: tal2 (Sgleb_57240, A0A640T1R5)
  D-sedoheptulose 7-phosphate + D-glyceraldehyde 3-phosphate = D-erythrose 4-phosphate + beta-D-fructose 6-phosphate [RHEA:17053]

Sub-pathway: D-ribulose 5-phosphate from D-glucose 6-phosphate (oxidative stage)
Step 1 of 3: glucose-6-phosphate dehydrogenase (NADP(+)) (EC 1.1.1.49); glucose-6-phosphate dehydrogenase [NAD(P)(+)] (EC 1.1.1.363). Genes: zwf (Sgleb_57230, A0A640T5T6)
  D-glucose 6-phosphate + NADP(+) = 6-phospho-D-glucono-1,5-lactone + NADPH + H(+) [RHEA:15841]
Step 2 of 3: 6-phosphogluconolactonase (EC 3.1.1.31). Genes: pgl (Sgleb_57210, A0A640T3B7)
  6-phospho-D-glucono-1,5-lactone + H2O = 6-phospho-D-gluconate + H(+) [RHEA:12556]
